A KEGG organism pathway
Organism: Paenalkalicoccus suaedae (Prokaryotes > Bacteria > Bacilli > Paenalkalicoccus)
Projected from a reference pathway through KEGG orthologs, so not all of it need apply to this organism.

Reactions
* Chloroacetaldehyde => Chloroacetic acid. Chloroacetaldehyde + NAD+ + H2O <=> Chloroacetic acid + NADH + H+ (R05286, EC 1.2.1.3). Catalysed by aldehyde dehydrogenase (NAD+): FLK61_27820.
* Chloroacetic acid => Glycolate. Chloroacetic acid + H2O <=> Glycolate + Hydrochloric acid (R05287, EC 3.8.1.2). Catalysed by 2-haloacid dehalogenase: FLK61_25030.
* trans-3-Chloroallyl aldehyde => trans-3-Chloroacrylic acid. trans-3-Chloroallyl aldehyde + H2O <=> trans-3-Chloroacrylic acid + 2 H+ (R05237, EC 1.2.1.3). Catalysed by aldehyde dehydrogenase (NAD+): FLK61_27820.
* cis-3-Chloroallyl aldehyde => cis-3-Chloroacrylic acid. cis-3-Chloroallyl aldehyde + H2O <=> cis-3-Chloroacrylic acid + 2 H+ (R05238, EC 1.2.1.3). Catalysed by aldehyde dehydrogenase (NAD+): FLK61_27820.

This pathway is Chloroalkane and chloroalkene degradation - Paenalkalicoccus suaedae.
KEGG pathway psua00625
Class: Metabolism > Xenobiotics biodegradation and metabolism
